Murein Biosynthesis in Geopsychrobacter electrodiphilus DSM 16401
Subsystem of EMBL GEMs Geopsychrobacter electrodiphilus DSM 16401, a genome-scale metabolic model of Geopsychrobacter electrodiphilus DSM 16401. It holds 9 reactions and 3 genes.
The model file names no subsystems; reactions are grouped by the subsystem or pathway that their identifiers have in BiGG, VMH, KEGG or MetaCyc, so a group may be only a fragment of its pathway.

- H2O + Two linked disacharide pentapeptide and tripeptide murein units (uncrosslinked, middle of chain) → D-Alanine + Two linked disacharide tetrapeptide and tripeptide murein units (uncrosslinked, middle of chain) in the periplasm. Murein D,D-carboxypeptidase (murein5p3p) (periplasm) (EC 3.4.16.4), no gene assigned.
- 2 Undecaprenyl-diphospho-N-acetylmuramoyl-(N-acetylglucosamine)-L-ala-D-glu-meso-2,6-diaminopimeloyl-D-ala-D-ala [cytosol] → 2 H+ [cytosol] + 2 Undecaprenyl diphosphate [cytosol] + Two linked disacharide pentapeptide murein units (uncrosslinked, middle of chain) [periplasm]. Murein polymerizing transglycosylase, encoded by WP_020675394.1 or WP_020678252.1.
- Two linked disacharide pentapeptide murein units (uncrosslinked, middle of chain) → D-Alanine + Two disacharide linked murein units, pentapeptide crosslinked tetrapeptide (A2pm->D-ala) (middle of chain) in the periplasm. Murein crosslinking transpeptidase 1A:(A2pm->D-ala) (periplasm), encoded by WP_020675587.1.
- H2O + Two disacharide linked murein units, pentapeptide crosslinked tetrapeptide (A2pm->D-ala) (middle of chain) → D-Alanine + Two disacharide linked murein units, tetrapeptide corsslinked tetrapeptide (A2pm->D-ala) (middle of chain) in the periplasm. Murein D,D-carboxypeptidase (murein5px4p) (periplasm) (EC 3.4.16.4), no gene assigned.
- Two linked disacharide pentapeptide murein units (uncrosslinked, middle of chain) → D-Alanyl-D-alanine + Two disacharide linked murein units, pentapeptide corsslinked tripeptide (A2pm->A2pm) (middle of chain) in the periplasm. Murein crosslinking transpeptidase 1B:(A2pm->A2pm) (periplasm), encoded by WP_020675587.1.
- H2O + Two disacharide linked murein units, pentapeptide corsslinked tripeptide (A2pm->A2pm) (middle of chain) → D-Alanyl-D-alanine + Two disacharide linked murein units, tripeptide crosslinked tripeptide (A2pm->A2pm) (middle of chain) in the periplasm. Murein L,D-carboxypeptidase (murein5px3p) (periplasm) (EC 3.4.17.13), no gene assigned.
- Undecaprenyl-diphospho-N-acetylmuramoyl-(N-acetylglucosamine)-L-ala-D-glu-meso-2,6-diaminopimeloyl-D-ala-D-ala [cytosol] + Two linked disacharide pentapeptide murein units (uncrosslinked, middle of chain) [periplasm] → H+ [cytosol] + Undecaprenyl diphosphate [cytosol] + Three linked disacharide pentapeptide murein units (uncrosslinked, middle of chain) [periplasm]. Murein polymerizing transglycosylase 2 (three linked units), no gene assigned.
- Three linked disacharide pentapeptide murein units (uncrosslinked, middle of chain) → 2 D-Alanine + Three disacharide linked murein units (pentapeptide crosslinked tetrapeptide (A2pm->D-ala) tetrapeptide corsslinked tetrapeptide (A2pm->D-ala)) (middle of chain) in the periplasm. Murein crosslinking transpeptidase 1A:(A2pm->D-ala) (periplasm), encoded by WP_020675587.1.
- H2O + Three disacharide linked murein units (pentapeptide crosslinked tetrapeptide (A2pm->D-ala) tetrapeptide corsslinked tetrapeptide (A2pm->D-ala)) (middle of chain) → D-Alanine + Three disacharide linked murein units (tetrapeptide crosslinked tetrapeptide (A2pm->D-ala) & tetrapeptide corsslinked tetrapeptide (A2pm->D-ala)) (middle of chain) in the periplasm. Murein D,D-carboxypeptidase (murein5px4px4p) (periplasm) (EC 3.4.16.4), no gene assigned.